Organism: Malus domestica
Source: MapMan bin assignment (PLAZA 5.0)

Genes assigned to this bin (2):
- MD04G1052300
- MD06G1047900

MapMan bin: Cytoskeleton organisation > actin and tubulin folding > CCT chaperonin folding complex > subunit alpha (CCT1)
Identifier: 20.3.1.1
Parent bin: Cytoskeleton organisation > actin and tubulin folding > CCT chaperonin folding complex
